Coenzyme metabolism > iron-sulfur cluster assembly machinery > plastid-to-cytosol iron-sulfur cluster transfer > transfer factor (NEET)
Hordeum vulgare, MapMan bin assignment (PLAZA 5.0)

Identifier: 7.11.4.1
Parent bin: Coenzyme metabolism > iron-sulfur cluster assembly machinery > plastid-to-cytosol iron-sulfur cluster transfer

Genes assigned to this bin (1):
- Horvu_MOREX_5H01G461800
